# Clstn2
Organism: Mus musculus (translated from human by orthology)
Identifier: Q9ER65
Protein name: Calsyntenin-2

Regulation collected from pathway and interaction resources:
Nrxn1 (Neurexin-1-beta) acts on Clstn2 [CellChatDB, CellPhoneDB; PMID 32434929]
Nrxn1 (Neurexin-1) acts on Clstn2 [CellChatDB, CellPhoneDB; PMID 32434929]
Nrxn2 (Neurexin-2) acts on Clstn2 [CellChatDB, CellPhoneDB; PMID 32434929]
Nrxn2 (Neurexin-2-beta) acts on Clstn2 [CellChatDB, CellPhoneDB; PMID 32434929]
Ar (Androgen receptor) regulates transcription of Clstn2 [HTRIdb; PMID 20610535]